Organism: Methanospirillum hungatei JF-1, genome GCF_000013445.1 (Euryarchaeota); 20 of 24 orthologous groups of one pathway present.

- CysG, Uroporphyrinogen-III C-methyltransferase (COG0007; EC 2.1.1.107): MHUN_RS13340 (WP_011449514.1, 250 aa)
  uroporphyrinogen III + 2 S-adenosyl-L-methionine = precorrin-2 + 2 S-adenosyl-L-homocysteine + H(+)
- CobF, Precorrin-2 methylase (COG2243; EC 2.1.1.130): MHUN_RS16790 (WP_011450137.1, 203 aa)
  precorrin-2 + S-adenosyl-L-methionine = precorrin-3A + S-adenosyl-L-homocysteine + H(+)
- CobJ, Precorrin-3B methylase (COG1010; EC 2.1.1.131): MHUN_RS16805 (WP_052288929.1, 268 aa)
  precorrin-3B + S-adenosyl-L-methionine = precorrin-4 + S-adenosyl-L-homocysteine + 3 H(+)
- CobM, Precorrin-4 methylase (COG2875; EC 2.1.1.133;EC 2.1.1.271): MHUN_RS16795 (WP_011450138.1, 238 aa)
  precorrin-4 + S-adenosyl-L-methionine = precorrin-5 + S-adenosyl-L-homocysteine; Co-precorrin-4 + S-adenosyl-L-methionine = Co-precorrin-5A + S-adenosyl-L-homocysteine + H(+)
- CobL, Precorrin-6B methylase 1 (COG2241; EC 2.1.1.132): MHUN_RS16820 (WP_011450143.1, 193 aa)
  precorrin-6B + 2 S-adenosyl-L-methionine = precorrin-8X + 2 S-adenosyl-L-homocysteine + CO2 + 3 H(+)
- CobL, Precorrin-6B methylase 2 (COG2242; EC 2.1.1.132): MHUN_RS16785 (WP_048067646.1, 181 aa)
  precorrin-6B + 2 S-adenosyl-L-methionine = precorrin-8X + 2 S-adenosyl-L-homocysteine + CO2 + 3 H(+)
- CobH, Precorrin-8X methylmutase CbiC/CobH (COG2082; EC 5.4.99.61): MHUN_RS16810 (WP_048067647.1, 225 aa)
  precorrin-8X + 3 H(+) = hydrogenobyrinate
- CobB, Cobyrinic acid a,c-diamide synthase (COG1797; EC 6.3.5.9;EC6.3.5.11): MHUN_RS03530 (WP_011447710.1, 463 aa), MHUN_RS06070 (WP_011448183.1, 450 aa)
  hydrogenobyrinate + 2 L-glutamine + 2 ATP + 2 H2O = hydrogenobyrinate a,c-diamide + 2 L-glutamate + 2 ADP + 2 phosphate + 2 H(+); cob(II)yrinate + 2 L-glutamine + 2 ATP + 2 H2O = cob(II)yrinate a,c diamide + 2 L-glutamate + 2 ADP + 2 phosphate + 2 H(+)
- CobN, Cobalamin biosynthesis protein CobN, Mg-chelatase (COG1429; EC 6.6.1.2): MHUN_RS01465 (WP_011447348.1, 1255 aa), MHUN_RS01515 (WP_011447358.1, 1239 aa)
  hydrogenobyrinate a,c-diamide + Co(2+) + ATP + H2O = cob(II)yrinate a,c diamide + ADP + phosphate + 5 H(+)
- BtuR, ATP:corrinoid adenosyltransferase (COG2109; EC 2.5.1.17): MHUN_RS01475 (WP_011447350.1, 174 aa)
  (1) 2 cob(II)alamin + reduced [electron-transfer flavoprotein] + 2 ATP = 2 adenosylcob(III)alamin + 2 triphosphate + oxidized [electron-transfer flavoprotein] + 3 H(+). (2) 2 cob(II)yrinate a,c diamide + reduced [electron-transfer flavoprotein] + 2 ATP = 2 adenosylcob(III)yrinate a,c-diamide + 2 triphosphate + oxidized [electron-transfer flavoprotein] + 3 H(+)
- CobQ, Cobyric acid synthase (COG1492; EC 6.3.5.10): MHUN_RS15225 (WP_011449857.1, 478 aa)
  adenosylcob(III)yrinate a,c-diamide + 4 L-glutamine + 4 ATP + 4 H2O = adenosylcob(III)yrate + 4 L-glutamate + 4 ADP + 4 phosphate + 4 H(+)
- CbiB, Cobalamin biosynthesis protein CobD/CbiB (COG1270; EC 6.3.1.10): MHUN_RS12075 (WP_011449284.1, 306 aa)
  (1) (R)-1-aminopropan-2-yl phosphate + adenosylcob(III)yrate + ATP = adenosylcob(III)inamide phosphate + ADP + phosphate + H(+). (2) (R)-1-aminopropan-2-ol + adenosylcob(III)yrate + ATP = adenosylcob(III)inamide + ADP + phosphate + H(+)
- CobY, GTP:adenosylcobinamide-phosphate guanylyltransferase (COG2266; EC 2.7.7.62): MHUN_RS04905 (WP_011447968.1, 197 aa)
  adenosylcob(III)inamide phosphate + GTP + H(+) = adenosylcob(III)inamide-GDP + diphosphate
- CobS, Cobalamin synthase CobS (adenosylcobinamide-GDP ribazoletransferase) (COG0368; EC 2.7.8.26): MHUN_RS08310 (WP_011448586.1, 243 aa)
  (1) alpha-ribazole + adenosylcob(III)inamide-GDP = adenosylcob(III)alamin + GMP + H(+). (2) alpha-ribazole 5'-phosphate + adenosylcob(III)inamide-GDP = adenosylcob(III)alamin 5'-phosphate + GMP + H(+)
- CbiK, Cobalamin biosynthesis protein CbiK, Co2+ chelatase (COG4822; EC 4.99.1.3): MHUN_RS01385 (WP_011447332.1, 281 aa)
  (1) Co-sirohydrochlorin + 2 H(+) = sirohydrochlorin + Co(2+). (2) Co-precorrin-2 + 3 H(+) = precorrin-2 + Co(2+)
- SirB, Sirohydrochlorin ferrochelatase (COG2138; EC 4.99.1.3): MHUN_RS03515 (WP_011447707.1, 133 aa)
  (1) Co-sirohydrochlorin + 2 H(+) = sirohydrochlorin + Co(2+). (2) Co-precorrin-2 + 3 H(+) = precorrin-2 + Co(2+)
- CbiG, Cobalt-precorrin 5A hydrolase (COG2073; EC 3.7.1.12): MHUN_RS16800 (WP_011450139.1, 290 aa)
  Co-precorrin-5A + H2O = Co-precorrin-5B + acetaldehyde + H(+)
- CbiD, Cobalt-precorrin-5B methyltransferase (COG1903; EC 2.1.1.195): MHUN_RS16815 (WP_011450142.1, 335 aa)
  Co-precorrin-5B + S-adenosyl-L-methionine = Co-precorrin-6A + S-adenosyl-L-homocysteine
- CobT, NaMN:DMB phosphoribosyltransferase (COG2038; EC 2.4.2.21): MHUN_RS08305 (WP_143709432.1, 335 aa)
  5,6-dimethylbenzimidazole + nicotinate beta-D-ribonucleotide = alpha-ribazole 5'-phosphate + nicotinate + H(+)
- CbiZ, Adenosylcobinamide hydrolase (COG1865; EC 3.5.1.90): MHUN_RS01410 (WP_011447337.1, 372 aa), MHUN_RS13265 (WP_011449499.1, 303 aa)
  adenosylcob(III)inamide + H2O = (R)-1-aminopropan-2-ol + adenosylcob(III)yrate
Not found in this genome: CobK (COG2099), CobT2 (COG4547), PduO (COG2096), CobU (COG2087)

Pathway or system: Cobalamine/B12 biosynthesis.
